Acetyl-CoA biosynthesis in Bordetella genomosp. 9

Class: Metabolic intermediate biosynthesis. Proteins placed by automatic annotation (unreviewed entries).

Sub-pathway: acetyl-CoA from acetate
Step 1 of 2: acetate kinase (EC 2.7.2.1). Genes: ackA (CAL13_05640, A0A1W6YXB8), ackA (CAL26_20280, A0A261R4F1)
  acetate + ATP = acetyl phosphate + ADP [RHEA:11352]
